Inorganic Ion Transport and Metabolism in Granulicella tundricola MP5ACTX9
Subsystem of EMBL GEMs Granulicella tundricola MP5ACTX9, a genome-scale metabolic model of Granulicella tundricola MP5ACTX9. It holds 27 reactions and 20 genes.
The model file names no subsystems; reactions are grouped by the subsystem or pathway that their identifiers have in BiGG, VMH, KEGG or MetaCyc, so a group may be only a fragment of its pathway.

1. Chloride transport out via proton antiport (2:1) (periplasm)
   H+ [cytosol] + 2 Chloride [periplasm] -> 2 Chloride [cytosol] + H+ [periplasm]

2. Cobalt (Co+2) transport out via proton antiport (periplasm)
   Co2+ [cytosol] + H+ [periplasm] -> H+ [cytosol] + Co2+ [periplasm]
   Genes: WP_013578802.1 or WP_013579533.1

3. Cuprous Oxidase (Cu+1), EC 1.16.3
   4 Cu+ + 4 H+ + O2 -> 4 Cu2+ + 2 H2O  (periplasm)
   Genes: WP_013578583.1 or WP_013578895.1

4. Copper transport in via permease (no H+)
   Cu2+ [periplasm] -> Cu2+ [cytosol]

5. Copper (Cu+2) ABC transporter (periplasm), EC 3.6.3.4
   ATP [cytosol] + Cu2+ [cytosol] + H2O [cytosol] -> ADP [cytosol] + H+ [cytosol] + Phosphate [cytosol] + Cu2+ [periplasm]
   Genes: WP_013580866.1

6. FMNH2-dependent monooxygenase (methanesulfonate), EC 1.14.14.5
   Reduced FMN + Methanesulfonate + O2 -> Formaldehyde + FMN + H+ + H2O + Sulfite  (cytosol)
   Genes: WP_013581663.1

7. Fe-enterobactin transport via ABC system (periplasm), EC 3.6.3.34
   ATP [cytosol] + H2O [cytosol] + Fe-enterobactin [periplasm] -> ADP [cytosol] + Fe-enterobactin [cytosol] + H+ [cytosol] + Phosphate [cytosol]

8. Fe-enterobactin reduction (Fe(III)-unloading)
   2 Fe-enterobactin + Reduced riboflavin -> 2 Enterochelin + 2 Fe2+ + 2 H+ + Riboflavin  (cytosol)

9. Iron (Fe+2) transport out via proton antiport (periplasm)
   Fe2+ [cytosol] + H+ [periplasm] -> H+ [cytosol] + Fe2+ [periplasm]
   Genes: WP_013579533.1

10. Iron (II) transport via ABC system (periplasm)
   ATP [cytosol] + H2O [cytosol] + Fe2+ [periplasm] -> ADP [cytosol] + Fe2+ [cytosol] + H+ [cytosol] + Phosphate [cytosol]
   Genes: WP_013581305.1 or WP_013581492.1 or WP_013582049.1

11. Ferroxidase, EC 1.16.3.1
   4 Fe2+ + 4 H+ + O2 -> 4 Fe3+ + 2 H2O  (periplasm)
   Genes: WP_013578583.1 or WP_013578895.1

12. Enterochelin transport (secretion periplasm)
   Enterochelin [periplasm] + H+ [periplasm] -> H+ [cytosol] + Enterochelin [extracellular space]
   Genes: WP_013582200.1 or WP_013582206.1

13. Magnesium (Mg+2) ABC transporter (ubtake, periplasm), EC 3.6.3.2
   ATP [cytosol] + H2O [cytosol] + Magnesium [periplasm] -> ADP [cytosol] + H+ [cytosol] + Magnesium [cytosol] + Phosphate [cytosol]
   Genes: WP_013581157.1

14. Manganese (Mn+2) transport out via proton antiport (periplasm)
   Mn2+ [cytosol] + H+ [periplasm] -> H+ [cytosol] + Mn2+ [periplasm]
   Genes: WP_013578802.1 or WP_013579533.1

15. Molybdate transport via ABC system (periplasm), EC 3.6.3.29
   ATP [cytosol] + H2O [cytosol] + Molybdate [periplasm] -> ADP [cytosol] + H+ [cytosol] + Molybdate [cytosol] + Phosphate [cytosol]

16. Sodium transport out via proton antiport (cytoplasm to periplasm)
   Sodium [cytosol] + H+ [periplasm] -> H+ [cytosol] + Sodium [periplasm]
   Genes: WP_013581977.1

17. Ammonia reversible transport (periplasm)
   Ammonium [periplasm] <-> Ammonium [cytosol]
   Genes: WP_013580628.1 (can also be spontaneous)

18. Nickle (Ni+2) transport out via proton antiport (periplasm)
   Nickel [cytosol] + H+ [periplasm] -> H+ [cytosol] + Nickel [periplasm]
   Genes: WP_013578802.1 or WP_013579533.1

19. Nitrite transport in via proton symport, reversible (periplasm)
   H+ [periplasm] + Nitrite [periplasm] <-> H+ [cytosol] + Nitrite [cytosol]
   Genes: WP_013578598.1

20. O2 transport via diffusion (periplasm)
   O2 [periplasm] <-> O2 [cytosol]
   Genes: none (spontaneous)

21. Phosphate reversible transport via symport (periplasm)
   H+ [periplasm] + Phosphate [periplasm] <-> H+ [cytosol] + Phosphate [cytosol]
   Genes: WP_013578958.1

22. Phosphate transport via ABC system (uptake, periplasm), EC 3.6.3.27
   ATP [cytosol] + H2O [cytosol] + Phosphate [periplasm] -> ADP [cytosol] + H+ [cytosol] + 2 Phosphate [cytosol]
   Genes: WP_013580075.1 and WP_013580076.1 and WP_013580077.1 and WP_013580078.1

23. Sulfate transport in via proton symport (periplasm to cytoplasm)
   H+ [periplasm] + Sulfate [periplasm] -> H+ [cytosol] + Sulfate [cytosol]

24. Cadmium (Cd+2) transport out via proton antiport (periplasm)
   Cadmium [cytosol] + H+ [periplasm] -> H+ [cytosol] + Cadmium [periplasm]
   Genes: WP_013578802.1 or WP_013579533.1

25. Cadmium (+2) transport in via permease (no H+)
   Cadmium [periplasm] -> Cadmium [cytosol]

26. Zinc (Zn+2) transport out via proton antiport (periplasm)
   Zinc [cytosol] + H+ [periplasm] -> H+ [cytosol] + Zinc [periplasm]
   Genes: WP_013578802.1 or WP_013579533.1

27. Zinc transport in via permease (no H+)
   Zinc [periplasm] -> Zinc [cytosol]

Genes: WP_013578802.1, WP_013579533.1, WP_013578583.1, WP_013578895.1, WP_013580866.1, WP_013581663.1, WP_013581305.1, WP_013581492.1, WP_013582049.1, WP_013582200.1, WP_013582206.1, WP_013581157.1, WP_013581977.1, WP_013580628.1, WP_013578598.1, WP_013578958.1, WP_013580075.1, WP_013580076.1, WP_013580077.1, WP_013580078.1